One subsystem of EMBL GEMs Vibrio aerogenes CECT 7868, a genome-scale metabolic model of Vibrio aerogenes CECT 7868: 6 reactions and 7 genes.
The model file names no subsystems; reactions are grouped by the subsystem or pathway that their identifiers have in BiGG, VMH, KEGG or MetaCyc, so a group may be only a fragment of its pathway.

1. Methylglyoxal synthase, EC 4.2.3.3
   Dihydroxyacetone phosphate -> Methylglyoxal + Phosphate  (cytosol)
   Genes: WP_073604901.1 or WP_073605834.1 (can also be spontaneous)

2. Aldose reductase (methylglyoxal), EC 1.1.1.-
   H+ + Methylglyoxal + NADPH -> Acetol + NADP+  (cytosol)
   Genes: WP_073603291.1

3. D-Lactaldehyde:NAD+ 1-oxidoreductase, EC 1.1.1.79
   H+ + Methylglyoxal + NADH -> D-Lactaldehyde + NAD+  (cytosol)
   Genes: WP_073601971.1

4. Lacaldehyde reductase (R-propane-1,2-diol forming), EC 1.1.1.77
   H+ + D-Lactaldehyde + NADH <-> (R)-Propane-1,2-diol + NAD+  (cytosol)
   Genes: WP_073602124.1

5. Lactoylglutathione lyase, EC 4.4.1.5
   Reduced glutathione + Methylglyoxal -> (R)-S-Lactoylglutathione  (cytosol)
   Genes: WP_073605642.1

6. Hydroxyacylglutathione hydrolase, EC 3.1.2.6
   H2O + (R)-S-Lactoylglutathione -> Reduced glutathione + H+ + D-Lactate  (cytosol)
   Genes: WP_073602483.1

Subsystem: Methylglyoxal Metabolism